1-deoxy-D-xylulose 5-phosphate biosynthesis in Ligilactobacillus hayakitensis DSM 18933 = JCM 14209

Class: Metabolic intermediate biosynthesis. Proteins placed by automatic annotation (unreviewed entries).

Other members. Genes: FC40_GL001146 (A0A0R1WP51)
